# External stimuli response > symbiont

Organism: Erigeron canadensis
Source: MapMan bin assignment (PLAZA 5.0)

External stimuli response > symbiont > symbiosis signalling pathway (39):
- ECA240G2362
- ECA248G1279
- ECA233G1236
- ECA248G1952
- ECA233G3956
- ECA246G3978
- ECA232G2209
- ECA233G5320
- ECA236G2525
- ECA240G1552
- ECA233G3860
- ECA238G1879
- ECA232G0426
- ECA233G4315
- ECA232G4255
- ECA236G1516
- ECA232G4524
- ECA233G2689
- ECA248G0153
- ECA238G3660
- ECA234G1462
- ECA246G2483
- ECA233G5138
- ECA238G2514
- ECA246G3552
- ECA232G3977
- ECA238G4489
- ECA238G0173
- ECA233G3894
- ECA247G0244
- ECA234G2979
- ECA233G1126
- ECA246G2594
- ECA232G2848
- ECA233G2250
- ECA232G1090
- ECA232G0747
- ECA234G4078
- ECA238G1206

External stimuli response > symbiont > arbuscule branching (13):
ECA233G3273, ECA232G4001, ECA234G0251, ECA233G1801, ECA234G4298, ECA238G2779, ECA233G5686, ECA233G4490, ECA236G1026, ECA232G0209, ECA233G1875, ECA233G2246, ECA246G0798

External stimuli response > symbiont > lipid biosynthesis (3):
ECA233G3957, ECA246G2140, ECA232G1827

External stimuli response > symbiont > solute transport (5):
ECA232G0077, ECA233G0020, ECA233G4075, ECA246G2130, ECA246G2259

Identifier: 26.10
Parent bin: External stimuli response
Child terms with annotated genes: External stimuli response > symbiont > symbiosis signalling pathway (39); External stimuli response > symbiont > arbuscule branching (13); External stimuli response > symbiont > lipid biosynthesis (3); External stimuli response > symbiont > solute transport (5)
